# Nitrogen metabolism - Halioxenophilus aromaticivorans
KEGG pathway haro00910
Organism: Halioxenophilus aromaticivorans (Prokaryotes > Bacteria > other Gammaproteobacteria > Halioxenophilus)
Projected from a reference pathway through KEGG orthologs, so not all of it need apply to this organism.
Only part of this genome's gene assignments is listed here.
Class: Metabolism > Energy metabolism

Reactions:
- Nitrite => Ammonia. Ammonia + 3 NAD+ + 2 H2O <=> Nitrite + 3 NADH + 3 H+ (R00787, EC 1.7.1.15). Catalysed by nitrite reductase (NADH) small subunit: nirD (R50071_08280).
- L-Glutamate <=> Ammonia. L-Glutamate + NAD+ + H2O <=> 2-Oxoglutarate + Ammonia + NADH + H+ (R00243, EC 1.4.1.2). Catalysed by glutamate dehydrogenase: gdhB (R50071_21670).
- L-Glutamate <=> Ammonia. L-Glutamate + NADP+ + H2O <=> 2-Oxoglutarate + Ammonia + NADPH + H+ (R00248, EC 1.4.1.13, 1.4.1.4). Catalysed by glutamate dehydrogenase (NADP+): gdhA (R50071_35940); glutamate synthase (NADPH) large chain: gltB (R50071_03980).
- L-Glutamine => L-Glutamate. 2 L-Glutamate + NADP+ <=> L-Glutamine + 2-Oxoglutarate + NADPH + H+ (R00114, EC 1.4.1.13). Catalysed by glutamate synthase (NADPH) large chain: gltB.
- CO2 => HCO3-. HCO3- + H+ <=> CO2 + H2O (R10092, EC 4.2.1.1). Catalysed by carbonic anhydrase: R50071_39600.
- HCO3- + Cyanate => Carbamate. Cyanate + H+ + HCO3- <=> CO2 + Carbamate (R03546, EC 4.2.1.104). Catalysed by cyanate lyase: cynS (R50071_46510).

Other genes on the map:
- R50071_46630: MFS transporter [K02575]
- R50071_32680: CmpA\/NrtA family ABC transporter substrate-binding protein [K15576]
- R50071_32690: ABC transporter permease [K15577]
- R50071_32700: ABC transporter ATP-binding protein [K15578; EC 7.3.2.4]
